A KEGG organism pathway
Organism: Dehalogenimonas sp. WBC-2 (Prokaryotes > Bacteria > Chloroflexota > Dehalogenimonas)
The steps and any description are KEGG's general ones. This genome's genes are matched to them by orthology.

## Reaction sequence 1
Step 1: L-Aspartate => Iminoaspartate. L-Aspartate + Oxygen <=> Iminoaspartate + Hydrogen peroxide (R00481, EC 1.4.3.16). Catalysed by L-aspartate oxidase: DGWBC_0371.
Step 2: Iminoaspartate => Quinolinate. Quinolinate + 2 H2O + Orthophosphate <=> Iminoaspartate + Glycerone phosphate (R04292, EC 2.5.1.72). Catalysed by quinolinate synthase: DGWBC_1599.
Step 3: Quinolinate => Nicotinate D-ribonucleotide. Nicotinate D-ribonucleotide + Diphosphate + CO2 <=> Quinolinate + 5-Phospho-alpha-D-ribose 1-diphosphate (R03348, EC 2.4.2.19). Catalysed by nicotinate-nucleotide pyrophosphorylase (carboxylating): DGWBC_0372.
Step 4: Nicotinate D-ribonucleotide <=> Deamino-NAD+. ATP + Nicotinate D-ribonucleotide <=> Diphosphate + Deamino-NAD+ (R03005, EC 2.7.7.18). Catalysed by nicotinate-nucleotide adenylyltransferase: DGWBC_1787.
Step 5: Deamino-NAD+ => NAD+. ATP + Deamino-NAD+ + L-Glutamine + H2O <=> AMP + Diphosphate + NAD+ + L-Glutamate (R00257, EC 6.3.5.1). Catalysed by NAD+ synthase (glutamine-hydrolysing): DGWBC_0769.

## Further reactions
- Nicotinate D-ribonucleotide <=> Nicotinate. Nicotinate D-ribonucleotide + Diphosphate + ADP + Orthophosphate <=> Nicotinate + 5-Phospho-alpha-D-ribose 1-diphosphate + ATP + H2O + H+ (R01724, EC 6.3.4.21). Catalysed by nicotinate phosphoribosyltransferase: DGWBC_1679.
- Nicotinate D-ribonucleotide => Nicotinate D-ribonucleoside. Nicotinate D-ribonucleotide + H2O <=> Nicotinate D-ribonucleoside + Orthophosphate (R03346, EC 3.1.3.5). Catalysed by 5'/3'-nucleotidase: surE (DGWBC_1089); 5'-nucleotidase / UDP-sugar diphosphatase: DGWBC_1636.
- Deamino-NAD+ => Nicotinate D-ribonucleotide. Deamino-NAD+ + H2O <=> AMP + Nicotinate D-ribonucleotide (R03004, EC 3.6.1.9). Catalysed by nucleoside triphosphate diphosphatase: DGWBC_0154.
- NAD+ => Nicotinamide D-ribonucleotide. NAD+ + H2O <=> AMP + Nicotinamide D-ribonucleotide (R00103, EC 3.6.1.9). Catalysed by nucleoside triphosphate diphosphatase: DGWBC_0154.
- Nicotinamide D-ribonucleotide <=> NAD+. ATP + Nicotinamide D-ribonucleotide <=> Diphosphate + NAD+ (R00137, EC 2.7.7.18). Catalysed by nicotinate-nucleotide adenylyltransferase: DGWBC_1787.
- NAD+ => NADP+. ATP + NAD+ <=> ADP + NADP+ (R00104, EC 2.7.1.23). Catalysed by NAD+ kinase: DGWBC_1306.
- Nicotinamide D-ribonucleotide => Nicotinate D-ribonucleotide. Nicotinamide D-ribonucleotide + H2O <=> Nicotinate D-ribonucleotide + Ammonia (R02322, EC 3.5.1.42). Catalysed by nicotinamide-nucleotide amidase: cinA (DGWBC_1227).
- Nicotinamide D-ribonucleotide => Nicotinamide-beta-riboside. Nicotinamide D-ribonucleotide + H2O <=> Nicotinamide-beta-riboside + Orthophosphate (R02323, EC 3.1.3.5). Catalysed by 5'/3'-nucleotidase: surE; 5'-nucleotidase / UDP-sugar diphosphatase: DGWBC_1636.

The pathway described above: Nicotinate and nicotinamide metabolism - Dehalogenimonas sp. WBC-2
KEGG pathway dew00760
Class: Metabolism > Metabolism of cofactors and vitamins

## Modules complete in this genome
- NAD biosynthesis, aspartate => quinolinate => NAD (M00115)
